Pathway: Lysine degradation - Aliiglaciecola sp. LCG003
KEGG pathway alii00310
Organism: Aliiglaciecola sp. LCG003 (Prokaryotes > Bacteria > other Gammaproteobacteria > Aliiglaciecola)
Genes are placed on KEGG's reference pathway by orthology. The organism may not use every step.
Class: Metabolism > Amino acid metabolism

[Reactions]
* 5-Aminopentanoate <=> 5-Oxopentanoate. 5-Aminopentanoate + 2-Oxoglutarate <=> 5-Oxopentanoate + L-Glutamate (R02274, EC 2.6.1.48). Catalysed by 4-aminobutyrate aminotransferase / (S)-3-amino-2-methylpropionate transaminase / 5-aminovalerate transaminase: gabT (QR722_03405).
* 5-Oxopentanoate <=> Glutarate. 5-Oxopentanoate + NAD+ + H2O <=> Glutarate + NADH + H+ (R02401, EC 1.2.1.20). Catalysed by succinate-semialdehyde dehydrogenase / glutarate-semialdehyde dehydrogenase: QR722_02630, QR722_03400.
* (S)-2-Hydroxyglutarate => 2-Oxoglutarate. (S)-2-Hydroxyglutarate + Quinone <=> 2-Oxoglutarate + Hydroquinone (R12217, EC 1.1.5.13). Catalysed by (S)-2-hydroxyglutarate dehydrogenase: lhgO (QR722_08010).
* Glutaryl-CoA => Crotonoyl-CoA. Glutaryl-CoA + Electron-transferring flavoprotein <=> Crotonoyl-CoA + Reduced electron-transferring flavoprotein + CO2 (R02488, EC 1.3.8.6). Catalysed by glutaryl-CoA dehydrogenase: QR722_01800.
* Crotonoyl-CoA => (S)-3-Hydroxybutanoyl-CoA. (S)-3-Hydroxybutanoyl-CoA <=> Crotonoyl-CoA + H2O (R03026, EC 4.2.1.17). Catalysed by 3-hydroxyacyl-CoA dehydrogenase / enoyl-CoA hydratase / 3-hydroxybutyryl-CoA epimerase: fadJ (QR722_06210), QR722_06345; 3-hydroxyacyl-CoA dehydrogenase / enoyl-CoA hydratase / 3-hydroxybutyryl-CoA epimerase / enoyl-CoA isomerase: fadB (QR722_17295).
* (S)-3-Hydroxybutanoyl-CoA <=> Acetoacetyl-CoA. (S)-3-Hydroxybutanoyl-CoA + NAD+ <=> Acetoacetyl-CoA + NADH + H+ (R01975, EC 1.1.1.35). Catalysed by 3-hydroxyacyl-CoA dehydrogenase / enoyl-CoA hydratase / 3-hydroxybutyryl-CoA epimerase: fadJ, QR722_06345; 3-hydroxyacyl-CoA dehydrogenase / enoyl-CoA hydratase / 3-hydroxybutyryl-CoA epimerase / enoyl-CoA isomerase: fadB.
* Acetoacetyl-CoA => Acetyl-CoA. 2 Acetyl-CoA <=> CoA + Acetoacetyl-CoA (R00238, EC 2.3.1.9). Catalysed by acetyl-CoA C-acetyltransferase: QR722_04540, QR722_06340, QR722_06815.
* L-Lysine <=> D-Lysine (R00460, EC 5.1.1.10). Catalysed by amino-acid racemase: QR722_11595.
* (R)-2-Hydroxyglutarate <=> 2-Oxoglutarate (R13036, EC 1.1.-.-). Catalysed by (R)-2-hydroxyglutarate dehydrogenase: QR722_07645.
* [Dihydrolipoyllysine-residue succinyltransferase] S-glutaryldihydrolipoyllysine => Glutaryl-CoA. Glutaryl-CoA + Enzyme N6-(dihydrolipoyl)lysine <=> CoA + [Dihydrolipoyllysine-residue succinyltransferase] S-glutaryldihydrolipoyllysine (R02571, EC 2.3.1.61). Catalysed by 2-oxoglutarate dehydrogenase E2 component (dihydrolipoamide succinyltransferase): odhB (QR722_08060).
* Enzyme N6-(dihydrolipoyl)lysine => Enzyme N6-(lipoyl)lysine. Enzyme N6-(dihydrolipoyl)lysine + NAD+ <=> Enzyme N6-(lipoyl)lysine + NADH + H+ (R07618, EC 1.8.1.4). Catalysed by dihydrolipoyl dehydrogenase: lpdA (QR722_04020), QR722_04935.
* 4-Trimethylammoniobutanal => 4-Trimethylammoniobutanoate. 4-Trimethylammoniobutanal + NAD+ + H2O <=> 4-Trimethylammoniobutanoate + NADH + H+ (R03283, EC 1.2.1.3). Catalysed by aldehyde dehydrogenase (NAD+): QR722_17350.
